One subsystem of Lachancea_thermotolerans (Yeast-Species-GEMs, models), a genome-scale metabolic model of Lachancea thermotolerans: 56 reactions and 30 genes.

- ATP [cytoplasm] + H2O [cytoplasm] => ADP [cytoplasm] + H+ [extracellular] + phosphate [cytoplasm]. ATPase, cytosolic (EC 3.6.1.5, 3.6.3.6), encoded by YND1. MetaNetX MNXR96131.
- 2 ATP + bicarbonate + H2O + L-glutamine => 2 ADP + carbamoyl phosphate + 2 H+ + L-glutamate + phosphate in the cytoplasm. carbamoyl-phosphate synthase (glutamine-hydrolysing) (EC 2.1.3.2, 6.3.5.5), encoded by URA2 and CPA2 and CPA1. KEGG R00575; MetaNetX MNXR96485.
- carbamoyl phosphate + L-aspartate => H+ + N-carbamoyl-L-aspartate + phosphate in the cytoplasm. aspartate carbamoyltransferase (EC 2.1.3.2, 6.3.5.5), encoded by URA2. KEGG R01397; MetaNetX MNXR96080.
- (S)-dihydroorotate + H2O <=> H+ + N-carbamoyl-L-aspartate in the cytoplasm. dihydroorotase (EC 3.5.2.3), encoded by URA4. KEGG R01993; MetaNetX MNXR97428.
- cytidine + H+ + H2O => ammonium + uridine in the cytoplasm. cytidine deaminase (EC 3.5.4.5), encoded by CDD1. MetaNetX MNXR97039.
- ATP + uridine => ADP + H+ + UMP in the cytoplasm. uridine kinase (ATP:uridine) (EC 2.7.1.48), encoded by DAS2 or URK1. KEGG R00964; MetaNetX MNXR105162.
- ATP + UMP => ADP + UDP in the cytoplasm. UMP kinase (EC 2.7.4.14), encoded by URA6. KEGG R00158; MetaNetX MNXR105118.
- GTP + uridine => GDP + H+ + UMP in the cytoplasm. uridine kinase (GTP:uridine) (EC 2.7.1.48), encoded by DAS2 or URK1. KEGG R00968; MetaNetX MNXR105163.
- H2O + uridine => D-ribose + uracil in the cytoplasm. uridine hydrolase (EC 3.2.2.3), encoded by URH1. MetaNetX MNXR105161.
- PRPP + uracil => diphosphate + UMP in the cytoplasm. uracil phosphoribosyltransferase (EC 2.4.2.9), encoded by FUR1. KEGG R00966; MetaNetX MNXR105142.
- cytidine + GTP => CMP + GDP + H+ in the cytoplasm. cytidine kinase (GTP) (EC 2.7.1.48), encoded by URK1. KEGG R00517; MetaNetX MNXR97042.
- cytosine + H+ + H2O => ammonium + uracil in the cytoplasm. cytosine deaminase (EC 3.5.4.1), encoded by FCY1. MetaNetX MNXR96927.
- dCMP + H+ + H2O <=> ammonium + dUMP in the cytoplasm. dCMP deaminase (EC 3.5.4.12), encoded by DCD1. MetaNetX MNXR97185.
- 5,10-methylenetetrahydrofolate + dUMP => dihydrofolic acid + dTMP in the cytoplasm. thymidylate synthase (EC 2.1.1.45), encoded by CDC21. KEGG R02101; MetaNetX MNXR104889.
- ATP + dTMP => ADP + dTDP in the cytoplasm. dTMP kinase (EC 2.7.4.9), encoded by CDC8. KEGG R02094; MetaNetX MNXR97804.
- ATP + dTDP => ADP + dTTP in the cytoplasm. nucleoside diphosphate kinase (EC 2.7.4.6), encoded by YNK1. KEGG R02093; MetaNetX MNXR101937.
- ATP + dUMP => ADP + dUDP in the cytoplasm. uridylate kinase (dUMP) (EC 2.7.4.14), encoded by URA6. KEGG R02098; MetaNetX MNXR105160.
- ATP + dUDP <=> ADP + dUTP in the cytoplasm. nucleoside diphosphate kinase (EC 2.7.4.6), encoded by YNK1. KEGG R02331; MetaNetX MNXR101938.
- deoxycytidine + H+ + H2O => 2'-deoxyuridine + ammonium in the cytoplasm. deoxycytidine deaminase (EC 3.5.4.5), encoded by CDD1. MetaNetX MNXR97207.
- (S)-dihydroorotate + fumarate => orotate + succinate in the cytoplasm. dihydoorotic acid dehydrogenase (EC 1.3.98.1), encoded by URA1. KEGG R01867; MetaNetX MNXR97425.
- diphosphate + orotidine 5'-(dihydrogen phosphate) <=> orotate + PRPP in the cytoplasm. orotate phosphoribosyltransferase (EC 2.4.2.10), encoded by URA5 or URA10. KEGG R01870; MetaNetX MNXR102231.
- L-allothreonine + NADP(+) <=> H+ + L-2-amino-3-oxobutanoate + NADPH in the cytoplasm. L-allo-threonine dehydrogenase (EC 1.1.1.381), encoded by YMR226C. MetaNetX MNXR96121.
- L-serine + NADP(+) => H+ + L-alpha-formylglycine + NADPH in the cytoplasm. L-serine dehydrogenase (EC 1.1.1.381), encoded by YMR226C. KEGG R06126; MetaNetX MNXR101242.
- ADP + H2O => AMP + H+ + phosphate in the cytoplasm. nucleoside diphosphatase (EC 3.6.1.5), encoded by YND1. KEGG R00122; MetaNetX MNXR96129.
- GDP + H2O => GMP + H+ + phosphate in the cytoplasm. nucleoside diphosphatase (EC 3.6.1.5), encoded by YND1. KEGG R00328; MetaNetX MNXR101928.
- H2O + UDP => H+ + phosphate + UMP in the cytoplasm. nucleoside diphosphatase (EC 3.6.1.5), encoded by YND1. KEGG R00155; MetaNetX MNXR101931.
- ATP + GDP => ADP + GTP in the cytoplasm. nucleoside diphosphate kinase (EC 2.7.4.6), encoded by YNK1. KEGG R00330; MetaNetX MNXR96119.
- ATP + dIDP <=> ADP + dITP in the cytoplasm. nucleoside diphosphate kinase (EC 2.7.4.6), encoded by YNK1. KEGG R03530; MetaNetX MNXR101934.
- GTP + H2O => GDP + H+ + phosphate in the cytoplasm. nucleoside triphosphatase (EC 3.6.1.5), encoded by FUN12 or DNM1 or YND1. MetaNetX MNXR102043.
- ATP + UDP => ADP + UTP in the cytoplasm. nucleoside-diphosphate kinase (ATP:UDP) (EC 2.7.4.6), encoded by YNK1. KEGG R00156; MetaNetX MNXR101935.
- ATP + H2O + L-glutamine + UTP => ADP + CTP + 2 H+ + L-glutamate + phosphate in the cytoplasm. CTP synthase (glutamine) (EC 6.3.4.2), encoded by URA7 or URA8. KEGG R00573; MetaNetX MNXR96945.
- CTP + H2O => CDP + H+ + phosphate in the cytoplasm. nucleoside triphosphatase (EC 3.6.1.5), encoded by YND1. KEGG R00569; MetaNetX MNXR102045.
- CDP + H2O => CMP + H+ + phosphate in the cytoplasm. nucleoside diphosphatase (EC 3.6.1.5), encoded by YND1. KEGG R00514; MetaNetX MNXR96559.
- ATP + CDP => ADP + CTP in the cytoplasm. nucleoside diphosphate kinase (EC 2.7.4.6), encoded by YNK1. KEGG R00570; MetaNetX MNXR101936.
- CDP + TRX1 => dCDP + H2O + TRX1 disulphide in the cytoplasm. ribonucleotide reductase (EC 1.17.4.1), encoded by RNR1 or RNR3 or RNR2. KEGG R02024; MetaNetX MNXR104064.
- ATP + dCDP => ADP + dCTP in the cytoplasm. nucleoside diphosphate kinase (EC 2.7.4.6), encoded by YNK1. KEGG R02326; MetaNetX MNXR101939.
- dCTP + H+ + H2O => ammonium + dUTP in the cytoplasm. dCTP deaminase (EC 3.5.4.12), encoded by DCD1. MetaNetX MNXR97201.
- ammonium + ATP + UTP => ADP + CTP + 2 H+ + phosphate in the cytoplasm. CTP synthase (NH3) (EC 6.3.4.2), encoded by URA7 or URA8. MetaNetX MNXR96944.
- H2O + UTP => H+ + phosphate + UDP in the cytoplasm. nucleoside triphosphatase (EC 3.6.1.5), encoded by YND1. KEGG R00159; MetaNetX MNXR101933.
- H+ + orotidine 5'-(dihydrogen phosphate) => carbon dioxide + UMP in the cytoplasm. orotidine-5'-phosphate decarboxylase (EC 4.1.1.23), encoded by URA3. KEGG R00965; MetaNetX MNXR102190.
- nicotinamide ribose + phosphate => alpha-D-ribose 1-phosphate(2-) + H+ + nicotinamide in the cytoplasm. purine-nucleoside phosphorylase (EC 2.4.2.1, 2.4.2.28, 3.2.2.3), encoded by URH1 and MEU1 and PNP1. MetaNetX MNXR103048.
- guanosine + phosphate <=> alpha-D-ribose 1-phosphate(2-) + guanine in the cytoplasm. guanosine phosphorylase (EC 2.4.2.1), encoded by PNP1. MetaNetX MNXR103345.
- inosine + phosphate <=> alpha-D-ribose 1-phosphate(2-) + hypoxanthine in the cytoplasm. inosine phosphorylase (EC 2.4.2.1), encoded by PNP1. MetaNetX MNXR103347.
- guanosine + phosphate <=> alpha-D-ribose 1-phosphate(2-) + guanine in the mitochondrion. guanosine phosphorylase (EC 2.4.2.1), encoded by PNP1. MetaNetX MNXR103345.
- ADP + TRX1 => dADP + H2O + TRX1 disulphide in the cytoplasm. ribonucleotide reductase (EC 1.17.4.1), encoded by RNR1 or RNR3 or RNR2. KEGG R02017; MetaNetX MNXR104060.
- ATP + dADP => ADP + dATP in the cytoplasm. nucleoside diphosphate kinase (EC 2.7.4.6), encoded by YNK1. KEGG R01137; MetaNetX MNXR101940.
- ADP + TRX1 => dADP + H2O + TRX1 disulphide in the nucleus. ribonucleotide reductase (EC 1.17.4.1), encoded by RNR1 or RNR3 or RNR2. KEGG R02017; MetaNetX MNXR104060.
- CDP + TRX1 => dCDP + H2O + TRX1 disulphide in the nucleus. ribonucleotide reductase (EC 1.17.4.1), encoded by RNR1 or RNR3 or RNR2. KEGG R02024; MetaNetX MNXR104064.
- GDP + TRX1 => dGDP + H2O + TRX1 disulphide in the cytoplasm. ribonucleotide reductase (EC 1.17.4.1), encoded by RNR1 or RNR3 or RNR2. KEGG R02019; MetaNetX MNXR104062.
- ATP + dGDP => ADP + dGTP in the cytoplasm. nucleoside diphosphate kinase (EC 2.7.4.6), encoded by YNK1. KEGG R01857; MetaNetX MNXR96118.
- GDP + TRX1 => dGDP + H2O + TRX1 disulphide in the nucleus. ribonucleotide reductase (EC 1.17.4.1), encoded by RNR1 or RNR3 or RNR2. KEGG R02019; MetaNetX MNXR104062.
- ATP + UMP => ADP + UDP in the nucleus. UMP kinase (EC 2.7.4.14), encoded by URA6. KEGG R00158; MetaNetX MNXR105118.
- ATP + dUMP => ADP + dUDP in the nucleus. uridylate kinase (dUMP) (EC 2.7.4.14), encoded by URA6. KEGG R02098; MetaNetX MNXR105160.
- H2O + IDP => H+ + IMP + phosphate in the cytoplasm. nucleoside diphosphatase (EC 3.6.1.5), encoded by YND1. KEGG R00961; MetaNetX MNXR100807.
- ATP + IDP => ADP + ITP in the cytoplasm. nucleoside diphosphate kinase (EC 2.7.4.6), encoded by YNK1. KEGG R00722; MetaNetX MNXR101941.
- H2O + ITP => H+ + IDP + phosphate in the cytoplasm. nucleoside triphosphatase (EC 3.6.1.5), encoded by YND1. MetaNetX MNXR100892.

Genes: URA2, YND1, CPA2, CPA1, URA7, URA8, CDD1, URK1, FCY1, DCD1, URA4, CDC8, URA1, YMR226C, YNK1, FUN12, DNM1, URA5, URA10, URA3, URH1, MEU1, PNP1, RNR1, RNR3, RNR2, CDC21, URA6, FUR1, DAS2

Subsystem: Pyrimidine metabolism